Glycerophospholipid metabolism in Gemmiger formicilis ERR2221191 (part 1 of 2)
Subsystem of AGORA2 Gemmiger formicilis ERR2221191, a genome-scale metabolic model of Gemmiger formicilis ERR2221191, version 2.01. It holds 157 reactions and 15 genes.
Reactions are grouped by the subsystem they have in other AGORA2 strains.

- 14-methyl-hexa-decanoyl-ACP + CoA <-> acyl carrier protein + fa12coa,Anteiso-C17:0 CoA Anteisoheptadecanoyl-CoA in the cytoplasm. 14-methyl-hexa-decanoyl-ACP[acyl-carrier-protein] transferase (EC 2.3.1.180), encoded by ERR2221191.contigs.RAST.CDS.2949.
- 2-methylbutanoyl-CoA(4-) + acyl carrier protein <-> 2-methylbutanoyl-ACP,2-methylbutyryl-ACP + CoA in the cytoplasm. 2-methylbutanoyl-CoA[acyl-carrier-protein] transferase (EC 2.3.1.180), encoded by ERR2221191.contigs.RAST.CDS.2949.
- 12-methyl-tetra-decanoyl-ACP + CoA <-> acyl carrier protein + fa4coa,Anteiso-C15:0 CoA Anteisopentadecanoyl-CoA in the cytoplasm. 12-methyl-tetra-decanoyl-ACP[acyl-carrier-protein] transferase (EC 2.3.1.180), encoded by ERR2221191.contigs.RAST.CDS.2949.
- acyl carrier protein + isobutyryl-CoA(4-) <-> 2-methylpropionyl-ACP,isobutyryl-ACP + CoA in the cytoplasm. 2-methylpropionyl-CoA[acyl-carrier-protein] transferase (EC 2.3.1.180), encoded by ERR2221191.contigs.RAST.CDS.2949.
- 14-methyl-pentadecanoyl-ACP + CoA <-> acyl carrier protein + fa6coa,Iso-C16:0 CoA Isohexadecanoyl-CoA in the cytoplasm. 14-methyl-pentadecanoyl-ACP[acyl-carrier-protein] transferase (EC 2.3.1.180), encoded by ERR2221191.contigs.RAST.CDS.2949.
- 15-methyl-hexa-decanoyl-ACP + CoA <-> acyl carrier protein + fa11coa, Iso-C17:0 CoA Isoheptadecanoyl-CoA in the cytoplasm. 15-methyl-hexa-decanoyl-ACP[acyl-carrier-protein] transferase (EC 2.3.1.180), encoded by ERR2221191.contigs.RAST.CDS.2949.
- 13-methyl-tetra-decanoyl-ACP + CoA <-> acyl carrier protein + fa3coa,Iso-C15:0 CoA Isopentadecanoyl-CoA in the cytoplasm. 13-methyl-tetra-decanoyl-ACP[acyl-carrier-protein] transferase (EC 2.3.1.180), encoded by ERR2221191.contigs.RAST.CDS.2949.
- 12-methyl-tridecanoyl-ACP + CoA <-> acyl carrier protein + fa1coa,Iso-C14:0 CoA Isotetradecanoyl-CoA in the cytoplasm. 12-methyl-tridecanoyl-ACP[acyl-carrier-protein] transferase (EC 2.3.1.180), encoded by ERR2221191.contigs.RAST.CDS.2949.
- acyl carrier protein + Isovaleryl-CoA <-> 3-methylbutanoyl-ACP,isovaleryl-ACP + CoA in the cytoplasm. 3-methylbutanoyl-CoA[acyl-carrier-protein] transferase (EC 2.3.1.180), encoded by ERR2221191.contigs.RAST.CDS.2949.
- CoA + Palmitoyl-ACP (n-C16:0ACP) <-> acyl carrier protein + Palmitoyl-CoA (n-C16:0CoA) in the cytoplasm. hexadecanoyl-ACP[acyl-carrier-protein] transferase (EC 2.3.1.180), encoded by ERR2221191.contigs.RAST.CDS.2949.
- CoA + Octadecanoyl-ACP (n-C18:0ACP) <-> acyl carrier protein + Stearoyl-CoA (n-C18:0CoA) in the cytoplasm. stearyl-ACP[acyl-carrier-protein] transferase (EC 2.3.1.180), encoded by ERR2221191.contigs.RAST.CDS.2949.
- CoA + Myristoyl-ACP (n-C14:0ACP) <-> acyl carrier protein + Tetradecanoyl-CoA (n-C14:0CoA) in the cytoplasm. tetradecanoyl-ACP[acyl-carrier-protein] transferase (EC 2.3.1.180), encoded by ERR2221191.contigs.RAST.CDS.2949.
- 1-tetradecanoyl-sn-glycerol 3-phosphate + Tetradecanoyl-CoA (n-C14:0CoA) -> CoA + 1,2-ditetradecanoyl-sn-glycerol 3-phosphate in the cytoplasm. myristoyl-1-acylglycerol-3-phosphate O-acyltransferase (EC 2.3.1.51), encoded by ERR2221191.contigs.RAST.CDS.2405.
- CTP + H+ + 1,2-ditetradecanoyl-sn-glycerol 3-phosphate -> CDP-1,2-ditetradecanoylglycerol + Diphosphate in the cytoplasm. CDP-diacylglycerol synthetase (n-C14:0) (EC 2.7.7.41), encoded by ERR2221191.contigs.RAST.CDS.2120.
- CDP-1,2-ditetradecanoylglycerol + Glycerol 3-phosphate -> CMP + H+ + Phosphatidylglycerophosphate (ditetradecanoyl, n-C14:0) in the cytoplasm. Phosphatidylglycerol synthase (n-C14:0) (EC 2.7.8.5), encoded by ERR2221191.contigs.RAST.CDS.2419.
- H2O + Phosphatidylglycerophosphate (ditetradecanoyl, n-C14:0) -> Phosphatidylglycerol (ditetradecanoyl, n-C14:0) + phosphate in the cytoplasm. phosphatidylglycerol phosphate phosphatase (n-C14:0) (EC 3.1.3.27), encoded by ERR2221191.contigs.RAST.CDS.2521.
- 2 Phosphatidylglycerol (ditetradecanoyl, n-C14:0) <-> cardiolipin (tetratetradecanoyl, n-C14:0) + Glycerol in the cytoplasm. myristoyl-cardiolipin synthase (EC 2.7.8.-), encoded by ERR2221191.contigs.RAST.CDS.757.
- 2 Phosphatidylglycerol (dihexadecanoyl, n-C16:0) <-> cardiolipin (tetrahexadecanoyl, n-C16:0) + Glycerol in the cytoplasm. palmitoyl-cardiolipin synthase (EC 2.7.8.-), encoded by ERR2221191.contigs.RAST.CDS.757.
- 2 Phosphatidylglycerol (dioctadecanoyl, n-C18:0) <-> cardiolipin (tetraoctadecanoyl, n-C18:0) + Glycerol in the cytoplasm. stearoyl-cardiolipin synthase (EC 2.7.8.-), encoded by ERR2221191.contigs.RAST.CDS.757.
- 2 Phosphatidylglycerol (12-methyl-tetradecanoyl, anteiso-C15) <-> cardiolipin (12-methyl-tetradecanoyl, anteiso-C15) + Glycerol in the cytoplasm. anteisopentadecanoyl-cardiolipin synthase (EC 2.7.8.-), encoded by ERR2221191.contigs.RAST.CDS.757.
- 2 Phosphatidylglycerol (14-methyl-hexadecanoyl, anteiso-C17) <-> cardiolipin (14-methyl-hexadecanoyl, anteiso-C17) + Glycerol in the cytoplasm. anteisoheptadecanoyl-cardiolipin synthase (EC 2.7.8.-), encoded by ERR2221191.contigs.RAST.CDS.757.
- 2 Phosphatidylglycerol (12-methyltridecanoyl, iso-C14) <-> cardiolipin (12-methyl-tridecanoyl, iso-C14) + Glycerol in the cytoplasm. isotetradecanoyl-cardiolipin synthase (EC 2.7.8.-), encoded by ERR2221191.contigs.RAST.CDS.757.
- 2 Phosphatidylglycerol (13-methyltetradecanoyl, iso-C15) <-> cardiolipin (13-methyl-tetradecanoyl, iso-C15) + Glycerol in the cytoplasm. isopentadecanoyl-cardiolipin synthase (EC 2.7.8.-), encoded by ERR2221191.contigs.RAST.CDS.757.
- 2 Phosphatidylglycerol (14-methylpentadecanoyl, iso-C16) <-> cardiolipin (14-methyl-pentadecanoyl, iso-C16) + Glycerol in the cytoplasm. isohexadecanoyl-cardiolipin synthase (EC 2.7.8.-), encoded by ERR2221191.contigs.RAST.CDS.757.
- 2 Phosphatidylglycerol (15-methyl-hexadecanoyl, iso-C17) <-> cardiolipin (15-methyl-hexadecanoyl, iso-C17) + Glycerol in the cytoplasm. isoheptadecanoyl-cardiolipin synthase (EC 2.7.8.-), encoded by ERR2221191.contigs.RAST.CDS.757.
- ATP + Glycerol -> ADP + Glycerol 3-phosphate + H+ in the cytoplasm. Glycerol Kinase (EC 2.7.1.30), encoded by ERR2221191.contigs.RAST.CDS.1181 or ERR2221191.contigs.RAST.CDS.1631.
- Dodecanoyl-ACP (n-C12:0ACP) + Glycerol 3-phosphate -> 1-acyl-sn-glycerol 3-phosphate(2-) + acyl carrier protein in the cytoplasm. glycerol-3-phosphate acyltransferase (C12:0) (EC 2.3.1.15), encoded by ERR2221191.contigs.RAST.CDS.1208 and ERR2221191.contigs.RAST.CDS.3147.
- 1-acyl-sn-glycerol 3-phosphate(2-) + Dodecanoyl-ACP (n-C12:0ACP) -> acyl carrier protein + 1,2-didodecanoyl-sn-glycerol 3-phosphate in the cytoplasm. 1-tetradecanoyl-sn-glycerol 3-phosphate O-acyltransferase (n-C12:0) (EC 2.3.1.51), encoded by ERR2221191.contigs.RAST.CDS.2405.
- CTP + H+ + 1,2-didodecanoyl-sn-glycerol 3-phosphate -> CDP-1,2-didodecanoylglycerol + Diphosphate in the cytoplasm. CDP-diacylglycerol synthetase (n-C12:0) (EC 2.7.7.41), encoded by ERR2221191.contigs.RAST.CDS.2120.
- CDP-1,2-didodecanoylglycerol + Glycerol 3-phosphate -> CMP + H+ + Phosphatidylglycerophosphate (didodecanoyl, n-C12:0) in the cytoplasm. Phosphatidylglycerol synthase (n-C12:0) (EC 2.7.8.5), encoded by ERR2221191.contigs.RAST.CDS.2419.
- H2O + Phosphatidylglycerophosphate (didodecanoyl, n-C12:0) -> Phosphatidylglycerol (didodecanoyl, n-C12:0) + phosphate in the cytoplasm. phosphatidylglycerol phosphate phosphatase (n-C14:0) (EC 3.1.3.27), encoded by ERR2221191.contigs.RAST.CDS.2521.
- 1-acyl-sn-glycerol 3-phosphate(2-) + H2O -> laurate + Glycerol 3-phosphate + H+ in the cytoplasm. Lysophospholipase L1 (2-acylglycerophosphotidate, n-C12:0) (EC 3.1.1.5), encoded by ERR2221191.contigs.RAST.CDS.2907.
- Glycerol 3-phosphate + Myristoyl-ACP (n-C14:0ACP) -> 1-tetradecanoyl-sn-glycerol 3-phosphate + acyl carrier protein in the cytoplasm. glycerol-3-phosphate acyltransferase (C14:0) (EC 2.3.1.15), encoded by ERR2221191.contigs.RAST.CDS.3147 and ERR2221191.contigs.RAST.CDS.1208.
- 1-tetradecanoyl-sn-glycerol 3-phosphate + Myristoyl-ACP (n-C14:0ACP) -> acyl carrier protein + 1,2-ditetradecanoyl-sn-glycerol 3-phosphate in the cytoplasm. 1-tetradecanoyl-sn-glycerol 3-phosphate O-acyltransferase (n-C14:0) (EC 2.3.1.51), encoded by ERR2221191.contigs.RAST.CDS.2405.
- 1-tetradecanoyl-sn-glycerol 3-phosphate + H2O -> Glycerol 3-phosphate + H+ + tetradecanoate (n-C14:0) in the cytoplasm. Lysophospholipase L1 (2-acylglycerophosphotidate, n-C14:0) (EC 3.1.1.5), encoded by ERR2221191.contigs.RAST.CDS.2907.
- Glycerol 3-phosphate + cis-tetradec-7-enoyl-[acyl-carrier protein] (n-C14:1) -> 1-tetradec-7-enoyl-sn-glycerol 3-phosphate + acyl carrier protein in the cytoplasm. glycerol-3-phosphate acyltransferase (C14:1) (EC 2.3.1.15), encoded by ERR2221191.contigs.RAST.CDS.1208 and ERR2221191.contigs.RAST.CDS.3147.
- 1-tetradec-7-enoyl-sn-glycerol 3-phosphate + cis-tetradec-7-enoyl-[acyl-carrier protein] (n-C14:1) -> acyl carrier protein + 1,2-ditetradec-7-enoyl-sn-glycerol 3-phosphate in the cytoplasm. 1-tetradec-7-enoyl-sn-glycerol 3-phosphate O-acyltransferase (n-C14:1) (EC 2.3.1.51), encoded by ERR2221191.contigs.RAST.CDS.2405.
- CTP + H+ + 1,2-ditetradec-7-enoyl-sn-glycerol 3-phosphate -> CDP-1,2-ditetradec-7-enoylglycerol + Diphosphate in the cytoplasm. CDP-diacylglycerol synthetase (n-C14:1) (EC 2.7.7.41), encoded by ERR2221191.contigs.RAST.CDS.2120.
- CDP-1,2-ditetradec-7-enoylglycerol + Glycerol 3-phosphate -> CMP + H+ + Phosphatidylglycerophosphate (ditetradec-7-enoyl, n-C14:1) in the cytoplasm. Phosphatidylglycerol synthase (n-C14:1) (EC 2.7.8.5), encoded by ERR2221191.contigs.RAST.CDS.2419.
- H2O + Phosphatidylglycerophosphate (ditetradec-7-enoyl, n-C14:1) -> Phosphatidylglycerol (ditetradec-7-enoyl, n-C14:1) + phosphate in the cytoplasm. phosphatidylglycerol phosphate phosphatase (n-C14:1) (EC 3.1.3.27), encoded by ERR2221191.contigs.RAST.CDS.2521.
- 1-tetradec-7-enoyl-sn-glycerol 3-phosphate + H2O -> Glycerol 3-phosphate + H+ + tetradecenoate (n-C14:1) in the cytoplasm. Lysophospholipase L1 (2-acylglycerophosphotidate, n-C14:1) (EC 3.1.1.5), encoded by ERR2221191.contigs.RAST.CDS.2907.
- Glycerol 3-phosphate + Palmitoyl-ACP (n-C16:0ACP) -> 1-hexadecanoyl-sn-glycerol 3-phosphate + acyl carrier protein in the cytoplasm. glycerol-3-phosphate acyltransferase (C16:0) (EC 2.3.1.15), encoded by ERR2221191.contigs.RAST.CDS.1208 and ERR2221191.contigs.RAST.CDS.3147.
- 1-hexadecanoyl-sn-glycerol 3-phosphate + Palmitoyl-CoA (n-C16:0CoA) -> CoA + 1,2-dihexadecanoyl-sn-glycerol 3-phosphate in the cytoplasm. palmitoyl-1-acylglycerol-3-phosphate O-acyltransferase (EC 2.3.1.51), encoded by ERR2221191.contigs.RAST.CDS.2405.
- CTP + H+ + 1,2-dihexadecanoyl-sn-glycerol 3-phosphate -> CDP-1,2-dihexadecanoylglycerol + Diphosphate in the cytoplasm. CDP-diacylglycerol synthetase (n-C16:0) (EC 2.7.7.41), encoded by ERR2221191.contigs.RAST.CDS.2120.
- CDP-1,2-dihexadecanoylglycerol + Glycerol 3-phosphate -> CMP + H+ + Phosphatidylglycerophosphate (dihexadecanoyl, n-C16:0) in the cytoplasm. Phosphatidylglycerol synthase (n-C16:0) (EC 2.7.8.5), encoded by ERR2221191.contigs.RAST.CDS.2419.
- H2O + Phosphatidylglycerophosphate (dihexadecanoyl, n-C16:0) -> Phosphatidylglycerol (dihexadecanoyl, n-C16:0) + phosphate in the cytoplasm. phosphatidylglycerol phosphate phosphatase (n-C16:0) (EC 3.1.3.27), encoded by ERR2221191.contigs.RAST.CDS.2521.
- 1-hexadecanoyl-sn-glycerol 3-phosphate + Palmitoyl-ACP (n-C16:0ACP) -> acyl carrier protein + 1,2-dihexadecanoyl-sn-glycerol 3-phosphate in the cytoplasm. 1-hexadecanoyl-sn-glycerol 3-phosphate O-acyltransferase (n-C16:0) (EC 2.3.1.51), encoded by ERR2221191.contigs.RAST.CDS.2405.
- 1-hexadecanoyl-sn-glycerol 3-phosphate + H2O -> Glycerol 3-phosphate + H+ + Hexadecanoate (n-C16:0) in the cytoplasm. Lysophospholipase L1 (2-acylglycerophosphotidate, n-C16:0) (EC 3.1.1.5), encoded by ERR2221191.contigs.RAST.CDS.2907.
- Glycerol 3-phosphate + cis-hexadec-9-enoyl-[acyl-carrier protein] (n-C16:1) -> 1-hexadec-9-enoyl-sn-glycerol 3-phosphate + acyl carrier protein in the cytoplasm. glycerol-3-phosphate acyltransferase (C16:1) (EC 2.3.1.15), encoded by ERR2221191.contigs.RAST.CDS.1208 and ERR2221191.contigs.RAST.CDS.3147.
- 1-hexadec-9-enoyl-sn-glycerol 3-phosphate + cis-hexadec-9-enoyl-[acyl-carrier protein] (n-C16:1) -> acyl carrier protein + 1,2-dihexadec-9-enoyl-sn-glycerol 3-phosphate in the cytoplasm. 1-hexadec-7-enoyl-sn-glycerol 3-phosphate O-acyltransferase (n-C16:1) (EC 2.3.1.51), encoded by ERR2221191.contigs.RAST.CDS.2405.
- CTP + H+ + 1,2-dihexadec-9-enoyl-sn-glycerol 3-phosphate -> CDP-1,2-dihexadec-9-enoylglycerol + Diphosphate in the cytoplasm. CDP-diacylglycerol synthetase (n-C16:1) (EC 2.7.7.41), encoded by ERR2221191.contigs.RAST.CDS.2120.
- CDP-1,2-dihexadec-9-enoylglycerol + Glycerol 3-phosphate -> CMP + H+ + Phosphatidylglycerophosphate (dihexadec-9-enoyl, n-C16:1) in the cytoplasm. Phosphatidylglycerol synthase (n-C16:1) (EC 2.7.8.5), encoded by ERR2221191.contigs.RAST.CDS.2419.
- H2O + Phosphatidylglycerophosphate (dihexadec-9-enoyl, n-C16:1) -> Phosphatidylglycerol (dihexadec-9-enoyl, n-C16:1) + phosphate in the cytoplasm. phosphatidylglycerol phosphate phosphatase (n-C16:1) (EC 3.1.3.27), encoded by ERR2221191.contigs.RAST.CDS.2521.
- 1-hexadec-9-enoyl-sn-glycerol 3-phosphate + H2O -> Glycerol 3-phosphate + H+ + Hexadecenoate (n-C16:1) in the cytoplasm. Lysophospholipase L1 (2-acylglycerophosphotidate, n-C16:1) (EC 3.1.1.5), encoded by ERR2221191.contigs.RAST.CDS.2907.
- Glycerol 3-phosphate + Octadecanoyl-ACP (n-C18:0ACP) -> 1-octadecanoyl-sn-glycerol 3-phosphate + acyl carrier protein in the cytoplasm. glycerol-3-phosphate acyltransferase (C18:0) (EC 2.3.1.15), encoded by ERR2221191.contigs.RAST.CDS.1208 and ERR2221191.contigs.RAST.CDS.3147.
- 1-octadecanoyl-sn-glycerol 3-phosphate + Stearoyl-CoA (n-C18:0CoA) -> CoA + 1,2-dioctadecanoyl-sn-glycerol 3-phosphate in the cytoplasm. stearoyl-1-acylglycerol-3-phosphate O-acyltransferase (EC 2.3.1.51), encoded by ERR2221191.contigs.RAST.CDS.2405.
- CTP + H+ + 1,2-dioctadecanoyl-sn-glycerol 3-phosphate -> CDP-1,2-dioctadecanoylglycerol + Diphosphate in the cytoplasm. CDP-diacylglycerol synthetase (n-C18:0) (EC 2.7.7.41), encoded by ERR2221191.contigs.RAST.CDS.2120.
- CDP-1,2-dioctadecanoylglycerol + Glycerol 3-phosphate -> CMP + H+ + Phosphatidylglycerophosphate (dioctadecanoyl, n-C18:0) in the cytoplasm. Phosphatidylglycerol synthase (n-C18:0) (EC 2.7.8.5), encoded by ERR2221191.contigs.RAST.CDS.2419.
- H2O + Phosphatidylglycerophosphate (dioctadecanoyl, n-C18:0) -> Phosphatidylglycerol (dioctadecanoyl, n-C18:0) + phosphate in the cytoplasm. phosphatidylglycerol phosphate phosphatase (n-C18:0) (EC 3.1.3.27), encoded by ERR2221191.contigs.RAST.CDS.2521.
- CDP-1,2-dioctadecanoylglycerol + L-serine -> CMP + H+ + phosphatidylserine (dioctadecanoyl, n-C18:0) in the cytoplasm. Phosphatidylserine syntase (n-C18:0) (EC 2.7.8.8), no gene assigned.
- H+ + phosphatidylserine (dioctadecanoyl, n-C18:0) -> CO2 + phosphatidylethanolamine (dioctadecanoyl, n-C18:0) in the cytoplasm. Phosphatidylserine decarboxylase (n-C18:0) (EC 4.1.1.65), no gene assigned.
- 1-octadecanoyl-sn-glycerol 3-phosphate + Octadecanoyl-ACP (n-C18:0ACP) -> acyl carrier protein + 1,2-dioctadecanoyl-sn-glycerol 3-phosphate in the cytoplasm. 1-octadecanoyl-sn-glycerol 3-phosphate O-acyltransferase (n-C18:0) (EC 2.3.1.51), encoded by ERR2221191.contigs.RAST.CDS.2405.
- 1-octadecanoyl-sn-glycerol 3-phosphate + H2O -> Glycerol 3-phosphate + H+ + octadecanoate (n-C18:0) in the cytoplasm. Lysophospholipase L1 (2-acylglycerophosphotidate, n-C18:0) (EC 3.1.1.5), encoded by ERR2221191.contigs.RAST.CDS.2907.
- Glycerol 3-phosphate + cis-octadec-11-enoyl-[acyl-carrier protein] (n-C18:1) -> 1-octadec-11-enoyl-sn-glycerol 3-phosphate + acyl carrier protein in the cytoplasm. glycerol-3-phosphate acyltransferase (C18:1) (EC 2.3.1.15), encoded by ERR2221191.contigs.RAST.CDS.1208 and ERR2221191.contigs.RAST.CDS.3147.
- 1-octadec-11-enoyl-sn-glycerol 3-phosphate + cis-octadec-11-enoyl-[acyl-carrier protein] (n-C18:1) -> acyl carrier protein + 1,2-dioctadec-11-enoyl-sn-glycerol 3-phosphate in the cytoplasm. 1-octadec-7-enoyl-sn-glycerol 3-phosphate O-acyltransferase (n-C18:1) (EC 2.3.1.51), encoded by ERR2221191.contigs.RAST.CDS.2405.
- CTP + H+ + 1,2-dioctadec-11-enoyl-sn-glycerol 3-phosphate -> CDP-1,2-dioctadec-11-enoylglycerol + Diphosphate in the cytoplasm. CDP-diacylglycerol synthetase (n-C18:1) (EC 2.7.7.41), encoded by ERR2221191.contigs.RAST.CDS.2120.
- CDP-1,2-dioctadec-11-enoylglycerol + Glycerol 3-phosphate -> CMP + H+ + Phosphatidylglycerophosphate (dioctadec-11-enoyl, n-C18:1) in the cytoplasm. Phosphatidylglycerol synthase (n-C18:1) (EC 2.7.8.5), encoded by ERR2221191.contigs.RAST.CDS.2419.
- H2O + Phosphatidylglycerophosphate (dioctadec-11-enoyl, n-C18:1) -> Phosphatidylglycerol (dioctadec-11-enoyl, n-C18:1) + phosphate in the cytoplasm. phosphatidylglycerol phosphate phosphatase (n-C18:1) (EC 3.1.3.27), encoded by ERR2221191.contigs.RAST.CDS.2521.
- 1-octadec-11-enoyl-sn-glycerol 3-phosphate + H2O -> Glycerol 3-phosphate + H+ + octadecenoate (n-C18:1) in the cytoplasm. Lysophospholipase L1 (2-acylglycerophosphotidate, n-C18:1) (EC 3.1.1.5), encoded by ERR2221191.contigs.RAST.CDS.2907.
- fa4coa,Anteiso-C15:0 CoA Anteisopentadecanoyl-CoA + Glycerol 3-phosphate + H+ -> 1-anteisopentadecanoyl-sn-glycerol 3-phosphate (12-methyl-tetradecanoyl, anteiso-C15) + CoA in the cytoplasm. anteisopentadecanoyl-glycerol-3-phosphate O-acyltransferase (EC 2.3.1.15), encoded by ERR2221191.contigs.RAST.CDS.1208 and ERR2221191.contigs.RAST.CDS.3147.
- 1-anteisopentadecanoyl-sn-glycerol 3-phosphate (12-methyl-tetradecanoyl, anteiso-C15) + fa4coa,Anteiso-C15:0 CoA Anteisopentadecanoyl-CoA -> CoA + H+ + 1,2-dianteisopentadecanoyl-sn-glycerol 3-phosphate (12-methyl-tetradecanoyl, anteiso-C15) in the cytoplasm. anteisopentadecanoyl-1-acylglycerol-3-phosphate O-acyltransferase (EC 2.3.1.51), encoded by ERR2221191.contigs.RAST.CDS.2405.
- CTP + H+ + 1,2-dianteisopentadecanoyl-sn-glycerol 3-phosphate (12-methyl-tetradecanoyl, anteiso-C15) -> CDP-1,2-dianteisopentadecanoylglycerol (12-methyl-tetradecanoyl, anteiso-C15) + Diphosphate in the cytoplasm. anteisopentadecanoyl-phosphatidate cytidylyltransferase (EC 2.7.7.41), encoded by ERR2221191.contigs.RAST.CDS.2120.
- CDP-1,2-dianteisopentadecanoylglycerol (12-methyl-tetradecanoyl, anteiso-C15) + Glycerol 3-phosphate -> CMP + H+ + Phosphatidylglycerophosphate (12-methyl-tetradecanoyl, anteiso-C15) in the cytoplasm. anteisopentadecanoyl-CDPdiacylglycerolsn-glycerol-3-phosphate 3-phosphatidyltransferase (EC 2.7.8.5), encoded by ERR2221191.contigs.RAST.CDS.2419.
- H2O + Phosphatidylglycerophosphate (12-methyl-tetradecanoyl, anteiso-C15) -> Phosphatidylglycerol (12-methyl-tetradecanoyl, anteiso-C15) + phosphate in the cytoplasm. anteisopentadecanoyl-Phosphatidylglycerophosphate phosphohydrolase (EC 3.1.3.27), encoded by ERR2221191.contigs.RAST.CDS.2521.
- fa12coa,Anteiso-C17:0 CoA Anteisoheptadecanoyl-CoA + Glycerol 3-phosphate -> 1-anteisoheptadecanoyl-sn-glycerol 3-phosphate (14-methyl-hexadecanoyl, anteiso-C17) + CoA in the cytoplasm. anteisoheptadecanoyl-glycerol-3-phosphate O-acyltransferase (EC 2.3.1.15), encoded by ERR2221191.contigs.RAST.CDS.1208 and ERR2221191.contigs.RAST.CDS.3147.
- 1-anteisoheptadecanoyl-sn-glycerol 3-phosphate (14-methyl-hexadecanoyl, anteiso-C17) + fa12coa,Anteiso-C17:0 CoA Anteisoheptadecanoyl-CoA -> CoA + 1,2-dianteisoheptadecanoyl-sn-glycerol 3-phosphate (14-methyl-hexadecanoyl, anteiso-C17) in the cytoplasm. anteisoheptadecanoyl-1-acylglycerol-3-phosphate O-acyltransferase (EC 2.3.1.51), encoded by ERR2221191.contigs.RAST.CDS.2405.
- CTP + H+ + 1,2-dianteisoheptadecanoyl-sn-glycerol 3-phosphate (14-methyl-hexadecanoyl, anteiso-C17) -> CDP-1,2-dianteisoheptadecanoylglycerol (14-methyl-hexadecanoyl, anteiso-C17) + Diphosphate in the cytoplasm. anteisoheptadecanoyl-phosphatidate cytidylyltransferase (EC 2.7.7.41), encoded by ERR2221191.contigs.RAST.CDS.2120.
- CDP-1,2-dianteisoheptadecanoylglycerol (14-methyl-hexadecanoyl, anteiso-C17) + Glycerol 3-phosphate -> CMP + H+ + Phosphatidylglycerophosphate (14-methyl-hexadecanoyl, anteiso-C17) in the cytoplasm. anteisoheptadecanoyl-CDPdiacylglycerolsn-glycerol-3-phosphate 3-phosphatidyltransferase (EC 2.7.8.5), encoded by ERR2221191.contigs.RAST.CDS.2419.
- H2O + Phosphatidylglycerophosphate (14-methyl-hexadecanoyl, anteiso-C17) -> Phosphatidylglycerol (14-methyl-hexadecanoyl, anteiso-C17) + phosphate in the cytoplasm. anteisoheptadecanoyl-Phosphatidylglycerophosphate phosphohydrolase (EC 3.1.3.27), encoded by ERR2221191.contigs.RAST.CDS.2521.
- CDP-1,2-dianteisoheptadecanoylglycerol (14-methyl-hexadecanoyl, anteiso-C17) + L-serine -> CMP + H+ + Phosphatidylserine (14-methyl-hexadecanoyl, anteiso-C17) in the cytoplasm. anteisoheptadecanoyl-CDPdiacylglycerol-serine O-phosphatidyltransferase (EC 2.7.8.8), no gene assigned.